# Sulfur metabolism - Shimwellia blattae
KEGG pathway ebt00920
Organism: Shimwellia blattae (Prokaryotes > Bacteria > Enterobacteria > Shimwellia)
The steps and any description are KEGG's general ones. This genome's genes are matched to them by orthology.
Class: Metabolism > Energy metabolism

Assimilatory sulfate reduction, sulfate => H2S (module M00176, complete in this genome):
Step 1: Sulfate <=> Adenylyl sulfate. ATP + Sulfate <=> Diphosphate + Adenylyl sulfate (R00529, EC 2.7.7.4). Catalysed by sulfate adenylyltransferase subunit 1: cysN (EBL_c08630); sulfate adenylyltransferase subunit 2: cysD (EBL_c08620).
Step 2: Adenylyl sulfate => 3'-Phosphoadenylyl sulfate. ATP + Adenylyl sulfate <=> ADP + 3'-Phosphoadenylyl sulfate (R00509, EC 2.7.1.25). Catalysed by adenylylsulfate kinase: cysC (EBL_c08640).
Step 3: 3'-Phosphoadenylyl sulfate => Sulfite. Thioredoxin + 3'-Phosphoadenylyl sulfate <=> Thioredoxin disulfide + Sulfite + Adenosine 3',5'-bisphosphate (R02021, EC 1.8.4.8). Catalysed by phosphoadenosine phosphosulfate reductase: cysH (EBL_c08600).
Step 4: Sulfite <=> Hydrogen sulfide. Hydrogen sulfide + 3 NADP+ + 3 H2O <=> Sulfite + 3 NADPH + 3 H+ (R00858, EC 1.8.1.2). Catalysed by sulfite reductase (NADPH) flavoprotein alpha-component: cysJ (EBL_c08580); sulfite reductase (NADPH) hemoprotein beta-component: cysI (EBL_c08590); anaerobic sulfite reductase subunit C: asrC (EBL_c07580); anaerobic sulfite reductase subunit A: asrA (EBL_c07560); anaerobic sulfite reductase subunit B: asrB (EBL_c07570).

Cysteine biosynthesis, serine => cysteine (module M00021, complete in this genome):
Step 1: L-Serine => O-Acetyl-L-serine. L-Serine + Acetyl-CoA <=> O-Acetyl-L-serine + CoA (R00586, EC 2.3.1.30). Catalysed by serine O-acetyltransferase: cysE (EBL_c38840).
Step 2: O-Acetyl-L-serine + Hydrogen sulfide => L-Cysteine. O-Acetyl-L-serine + Hydrogen sulfide <=> L-Cysteine + Acetate (R00897, EC 2.5.1.47). Catalysed by cysteine synthase: cysK (EBL_c11020), EBL_c28750.

Further reactions:
- 3'-Phosphoadenylyl sulfate => Adenylyl sulfate. 3'-Phosphoadenylyl sulfate + H2O <=> Adenylyl sulfate + Orthophosphate (R00508, EC 3.1.3.7). Catalysed by 3'(2'), 5'-bisphosphate nucleotidase: cysQ (EBL_c35500).
- Sulfite <=> Hydrogen sulfide. Sulfite + 3 NADH + 3 H+ <=> Hydrogen sulfide + 3 NAD+ + 3 H2O (R10146). Catalysed by anaerobic sulfite reductase subunit C: asrC; anaerobic sulfite reductase subunit A: asrA; anaerobic sulfite reductase subunit B: asrB.
- O-Succinyl-L-homoserine + Hydrogen sulfide => Succinate + L-Homocysteine. O-Succinyl-L-homoserine + Hydrogen sulfide <=> L-Homocysteine + Succinate (R01288, EC 2.5.1.48). Catalysed by cystathionine gamma-synthase: metB (EBL_c38540).
- Dimethyl sulfoxide => Dimethyl sulfide. Dimethyl sulfide + Menaquinone + H2O <=> Dimethyl sulfoxide + Menaquinol (R09501, EC 1.8.5.3). Catalysed by anaerobic dimethyl sulfoxide reductase subunit A: dmsA2 (EBL_c25210), dmsA1 (EBL_c08510); anaerobic dimethyl sulfoxide reductase subunit B: dmsB2 (EBL_c25200), dmsB1 (EBL_c08490); anaerobic dimethyl sulfoxide reductase subunit C: dmsC (EBL_c08500).
- Thiosulfate => Sulfite. Thiosulfate + Cyanide ion <=> Sulfite + Thiocyanate (R01931, EC 2.8.1.1). Catalysed by thiosulfate/3-mercaptopyruvate sulfurtransferase: sseA (EBL_c10370); thiosulfate sulfurtransferase: glpE (EBL_c02090).
- Tetrathionate => Thiosulfate. Tetrathionate + 2 e- <=> 2 Thiosulfate (R10150). Catalysed by tetrathionate reductase subunit A: EBL_c11470; tetrathionate reductase subunit B: EBL_c11450; tetrathionate reductase subunit C: EBL_c11460.
- L-Homoserine => O-Succinyl-L-homoserine. Succinyl-CoA + L-Homoserine <=> CoA + O-Succinyl-L-homoserine (R01777, EC 2.3.1.46). Catalysed by homoserine O-succinyltransferase/O-acetyltransferase: metA (EBL_c36980).
- Taurine => Sulfite. Taurine + 2-Oxoglutarate + Oxygen <=> Sulfite + Aminoacetaldehyde + Succinate + CO2 (R05320, EC 1.14.11.17). Catalysed by taurine dioxygenase: tauD (EBL_c27570).
- Alkanesulfonate => Sulfite. Alkanesulfonate + Reduced FMN + Oxygen <=> Aldehyde + FMN + Sulfite + H2O (R07210, EC 1.14.14.5). Catalysed by FMN reductase: ssuE (EBL_c29520); alkanesulfonate monooxygenase: ssuD (EBL_c29550).
- Methanesulfonic acid => Sulfite. Methanesulfonic acid + Reduced FMN + Oxygen <=> FMN + Sulfite + H2O + Formaldehyde (R10206, EC 1.14.14.34, 1.14.14.5). Catalysed by FMN reductase: ssuE; alkanesulfonate monooxygenase: ssuD.

Other genes on the map:
- cysP (EBL_c10940): thiosulfate transporter subunit [K02048]
- EBL_c38770: periplasmic sulfate-binding protein [K23163]
- cysU (EBL_c10950): sulfate [K02046]
- cysW (EBL_c10960): ABC-type sulfate transport system permease component [K02047]
- cysA (EBL_c10970): ATP-binding component of sulfate permease A protein [K02045; EC 7.3.2.3]
- tauA (EBL_c27600): taurine-binding periplasmic protein precursor [K15551]
- tauC (EBL_c27580): taurine transport system permease protein TauC [K15552]
- tauB (EBL_c27590): taurine transport ATP-binding protein TauB [K10831; EC 7.6.2.7]
- EBL_c08880: NMT1/THI5 like domain protein [K15553]
- EBL_c29560: putative aliphatic sulfonates binding protein precursor [K15553]
- EBL_c08870: putative binding-protein-dependent transport systems inner membrane component [K15554]
- EBL_c08860: putative binding-protein-dependent transport systems inner membrane component [K15554]
- ssuC (EBL_c29530): aliphatic sulfonates transport permease protein [K15554]
- EBL_c08850: putative ABC transporter [K15555; EC 7.6.2.14]
- ssuB (EBL_c29540): aliphatic sulfonates import ATP-binding protein [K15555; EC 7.6.2.14]

Modules complete in this genome:
- Cysteine biosynthesis, serine => cysteine (M00021)
- Assimilatory sulfate reduction, sulfate => H2S (M00176)
